L-serine biosynthesis in Pseudomonas jessenii

Class: Amino-acid biosynthesis. Proteins placed by automatic annotation (unreviewed entries).

Sub-pathway: L-serine from 3-phospho-D-glycerate
Step 1 of 3: phosphoglycerate dehydrogenase (EC 1.1.1.95); 2-oxoglutarate reductase (EC 1.1.1.399). Genes: SAMN04490187_0643 (A0A231GCI6), serA (FHG55_19440, A0A5C4KVL6)
  (2R)-3-phosphoglycerate + NAD(+) = 3-phosphooxypyruvate + NADH + H(+) [RHEA:12641]
  (R)-2-hydroxyglutarate + NAD(+) = 2-oxoglutarate + NADH + H(+) [RHEA:49612]
Step 2 of 3: phosphoserine transaminase (EC 2.6.1.52). Genes: serC (SAMN04490187_5554, A0A231GKL9), serC (FHG55_16340, A0A5C4KW44)
  O-phospho-L-serine + 2-oxoglutarate = 3-phosphooxypyruvate + L-glutamate [RHEA:14329]
  4-(phosphooxy)-L-threonine + 2-oxoglutarate = (R)-3-hydroxy-2-oxo-4-phosphooxybutanoate + L-glutamate [RHEA:16573]
Step 3 of 3: phosphoserine phosphatase (EC 3.1.3.3). Genes: SAMN04490187_1443 (A0A231G6J7), serB (FHG55_01045, A0A5C4L3Q6)
  O-phospho-L-serine + H2O = L-serine + phosphate [RHEA:21208]
  O-phospho-D-serine + H2O = D-serine + phosphate [RHEA:24873]
